Hydrogen sulfide biosynthesis in Arthrobotrys flagrans

Class: Sulfur metabolism. Proteins placed by automatic annotation (unreviewed entries).

Sub-pathway: sulfite from sulfate
Step 1 of 3: sulfate adenylyltransferase (EC 2.7.7.4); adenylyl-sulfate kinase (EC 2.7.1.25). Genes: MET3 (DFL_001121, A0A437AG83)
  sulfate + ATP + H(+) = adenosine 5'-phosphosulfate + diphosphate [RHEA:18133]
  adenosine 5'-phosphosulfate + ATP = 3'-phosphoadenylyl sulfate + ADP + H(+) [RHEA:24152]
Step 2 of 3: adenylyl-sulfate kinase (EC 2.7.1.25). Genes: DFL_007721 (A0A436ZWQ5)
  adenosine 5'-phosphosulfate + ATP = 3'-phosphoadenylyl sulfate + ADP + H(+) [RHEA:24152]
